Pyronema omphalodes DOB1672 v1.0 (Pyrom1)

Carbohydrate-active enzymes of this genome, by CAZy family (JGI protein ids).
Taxonomy ID: 337075
Lineage: cellular organisms; Eukaryota; Opisthokonta; Fungi; Dikarya; Ascomycota; saccharomyceta; Pezizomycotina; Pezizomycetes; Pezizales; Pyronemataceae; Pyronema
PMID: 35898177
Glycoside Hydrolases (GH) in 128 proteins; GlycosylTransferases (GT) in 73 proteins; Polysaccharide Lyases (PL) in 4 proteins; Carbohydrate Esterases (CE) in 18 proteins; Auxiliary Activitys (AA) in 35 proteins; Carbohydrate-Binding Modules (CBM) in 47 proteins

GH1
  340294
GH2
  18997
  255051
GH3
  251241
  369872
  275281
  378292
  353706
  322056
  378360
GH5
  321945
  258508
  244607
  368678
  249887
  346090
  305974
  129137
GH7
  368068
GH10
  331374
  12535
GH13
  283536
GH13+GH133
  275702
GH15
  86120
  313868
GH16
  253288
  312468
  306945
  335449
  254649
  280427
  250540
  350235
  319299
GH17
  346467
  278951
  253931
  324901
  316301
GH18
  243825
  284011
  295384
  391735
  251086
GH20
  373661
  13060
GH24
  383998
  320947
GH26
  103930
GH27
  322702
  282758
GH27+CBMnc
  265744
GH28
  127356
  318451
GH31
  161024
  319523
  342252
  302008
  387308
GH32
  261675
GH35
  354811
GH36
  304494
  308172
GH37
  156072
GH38
  314331
GH43
  299502
  48990
GH43+CBM35
  374667
GH47
  277158
  33339
  332201
  293603
  287888
GH51
  266452
  387632
GH55
  9523
GH63
  341744
GH65+CBMnc
  289678
GH71
  374617
GH72
  62755
  335944
GH72+CBM43
  35113
GH75
  304784
GH76
  310296
  388300
  327838
  371136
  327160
GH81
  333689
GH85
  176335
GH92
  249382
GH95
  265748
GH105
  304805
  282679
GH115
  266692
GH125
  311596
GH128
  339132
  388329
GH131+CBM1
  342569
GH132
  247283
  247313
  247234
  246506
  247271
  64789
  255225
  247353
  253384
  247334
  2305
  251898
  255726
  247312
  254679
GH154
  296816
GHnc
  264515
  251158
  307572
  119970
GT1
  34549
  334948
  330665
  96246
  221986
  389923
GT2
  306116
  148783
  324445
  342629
  260401
  387261
  335334
  318132
  341479
  334573
  145683
  95745
GT3
  45252
GT4
  356053
  299430
  346346
  149987
GT8
  301874
  332129
  246225
  239288
GT15
  296677
  179813
  250398
  21378
  280042
GT20
  253078
  93372
  317632
GT21
  251448
GT22
  298963
  268936
  324791
  319363
GT24
  389614
GT32
  32570
  126424
GT33
  273042
GT34
  326652
  323376
  43390
  337570
  166204
GT35
  106500
GT39
  42505
  176407
  133431
GT41
  293271
GT48
  35170
GT50
  260572
GT57
  304588
  384109
GT58
  251781
GT59
  83586
GT62
  103227
  120031
  131337
GT66
  310826
GT69
  301111
  318994
GT71
  78657
GT76
  256523
GT90
  53046
  317935
GTnc
  239225
  307259
  368410
PL1
  79099
  336513
PL3
  318323
PL4
  287110
CE1
  268295
CE3
  238822
CE5
  301147
  322489
  239276
  343460
  356590
  388449
  300920
  226153
CE8
  324679
CE9
  339171
CE16
  366456
  305060
  365773
AA1
  272944
  360983
  307240
  29198
AA2
  322103
  314588
AA3
  389049
  299507
  346874
  261590
  340189
  313938
  341928
  284033
AA4
  285762
AA6
  255391
AA7
  277506
AA8+AA3+CBM1
  339271
AA9
  350616
  256827
  136072
  269328
  288010
  255868
  386116
AA9+CBM1
  263509
AA11
  363026
  252530
  53326
  391034
  262831
  263208
  38600
CBM1+GH10
  276540
CBM1+GH5
  136112
CBM1+GH6
  255629
CBM14
  304917
  320991
  304914
  320961
  160194
  315488
  348325
  348326
  357861
  352060
  373460
  320968
  377758
  304918
  373463
  297412
  350870
  320962
  350872
  320963
  389746
  64507
CBM18+AA5
  313275
CBM18+CBM18
  385045
CBM18+CBM18+CBM18
  321979
CBM18+CBM18+CE4
  311675
CBM18+CE4
  300075
  338935
CBM18+GH16
  346127
  373319
  373380
  334765
CBM21
  241976
CBM48
  314010
  348773
CBM48+GH13
  332452
CBM52+CBM52
  304413